# Quorum sensing - Methanocella paludicola
KEGG pathway mpd02024
Organism: Methanocella paludicola (Prokaryotes > Archaea > Methanobacteriota > Methanocella)
The steps and any description are KEGG's general ones. This genome's genes are matched to them by orthology.
Class: Cellular Processes > Cellular community - prokaryotes

[Genes]
trpE (MCP_2912): anthranilate synthase component I [K01657; EC 4.1.3.27]
trpG (MCP_2911): anthranilate synthase component II [K01658; EC 4.1.3.27]
MCP_2170: putative phenazine biosynthesis protein [K06998; EC 5.3.3.17]
MCP_1564: putative peptide ABC transporter peptide binding protein [K02035]
MCP_1823: ABC transporter substrate binding protein [K02035]
MCP_1563: putative peptide ABC transporter permease protein [K02033]
MCP_1562: putative peptide ABC transporter permease protein [K02034]
MCP_1561: putative peptide ABC transporter ATP binding protein [K02031]
MCP_1560: putative peptide ABC transporter ATP binding protein [K02032]
MCP_2244: protein transport protein SEC61 subunit alpha homolog [K03076]
MCP_0008: putative signal recognition particle receptor [K03110]
srp54 (MCP_2655): signal recognition 54 kDa protein [K03106; EC 3.6.5.4]
